Pathway: Biotin metabolism - Flavobacterium branchiophilum
KEGG pathway fbr00780
Organism: Flavobacterium branchiophilum (Prokaryotes > Bacteria > Bacteroidota > Flavobacterium)
Genes are placed on KEGG's reference pathway by orthology. The organism may not use every step.
Only part of this genome's gene assignments is listed here.
Class: Metabolism > Metabolism of cofactors and vitamins

Biotin (vitamin H or vitamin B7) is the essential cofactor of biotin-dependent carboxylases, such as pyruvate carboxylase and acetyl-CoA carboxylase. Mammals cannot synthesize biotin, while in bacteria, fungi, and plants it is synthesized from pimelate thioester through different pathways. In E. coli and many organisms, pimelate thioester is derived from malonyl-ACP. The pathway starts with the methylation to malonyl-ACP methyl ester, followed by the fatty acid chain elongation cycle to form pimeloyl-ACP methyl ester, which is then demethylated to form pimeloyl-ACP. Pimeloyl-ACP is converted to biotin through the final four steps in the biotin bicyclic ring assembly, which are conserved among biotin-producing organisms. In B. subtilis, biotin is derived from pimeloyl-ACP formed by oxidative cleavage of long-chain acyl-ACPs. Some bacteria synthesize biotin from pimeloyl-CoA derived from pimelate. Biotin is covalently attached to biotin-dependent carboxylase by biotin protein ligase, also known as holocarboxylase synthase in mammals, to form an active holocarboxylase. After degradation of the biotinylated carboxylase into biocytin, it is further degraded by biotinidase to release free biotin, which is recycled in holocarboxylase synthesis. Biotin is catabolized by beta-oxidation of the valeric acid side chain or oxidation of sulfur in the heterocyclic ring.

## Biotin biosynthesis, pimeloyl-ACP/CoA => biotin (module M00123, complete in this genome)
(1) Pimeloyl-[acyl-carrier protein] => 8-Amino-7-oxononanoate. Pimeloyl-[acyl-carrier protein] + L-Alanine <=> 8-Amino-7-oxononanoate + Acyl-carrier protein + CO2 (R10124, EC 2.3.1.47). Catalysed by 8-amino-7-oxononanoate synthase: bioF (FBFL15_0398).
(2) New starting compound: Pimeloyl-CoA => 8-Amino-7-oxononanoate. Pimeloyl-CoA + L-Alanine <=> 8-Amino-7-oxononanoate + CoA + CO2 (R03210, EC 2.3.1.47). Catalysed by 8-amino-7-oxononanoate synthase: bioF.
(3) 8-Amino-7-oxononanoate => 7,8-Diaminononanoate. S-Adenosyl-L-methionine + 8-Amino-7-oxononanoate <=> S-Adenosyl-4-methylthio-2-oxobutanoate + 7,8-Diaminononanoate (R03231, EC 2.6.1.62). Catalysed by adenosylmethionine---8-amino-7-oxononanoate aminotransferase: bioA (FBFL15_2687).
(4) 7,8-Diaminononanoate => Dethiobiotin. ATP + 7,8-Diaminononanoate + CO2 <=> ADP + Orthophosphate + Dethiobiotin (R03182, EC 6.3.3.3). Catalysed by dethiobiotin synthetase: bioD (FBFL15_2688).
(5) Dethiobiotin => Biotin. Dethiobiotin + Sulfur donor + 2 S-Adenosyl-L-methionine + 2 e- + 2 H+ <=> Biotin + 2 L-Methionine + 2 5'-Deoxyadenosine (R01078, EC 2.8.1.6). Catalysed by biotin synthase: bioB (FBFL15_2937).

## Further reactions
- Malonyl-[acp] methyl ester => 3-Ketoglutaryl-[acp] methyl ester. Malonyl-[acp] methyl ester + Malonyl-[acyl-carrier protein] <=> 3-Ketoglutaryl-[acp] methyl ester + CO2 + Acyl-carrier protein (R10115, EC 2.3.1.179). Catalysed by 3-oxoacyl-[acyl-carrier-protein] synthase II: fabF (FBFL15_0239).
- 3-Ketoglutaryl-[acp] methyl ester => 3-Hydroxyglutaryl-[acp] methyl ester. 3-Ketoglutaryl-[acp] methyl ester + NADPH + H+ <=> 3-Hydroxyglutaryl-[acp] methyl ester + NADP+ (R10116, EC 1.1.1.100). Catalysed by 3-oxoacyl-[acyl-carrier protein] reductase: fabG (FBFL15_1735).
- Glutaryl-[acp] methyl ester => 3-Ketopimeloyl-[acp] methyl ester. Glutaryl-[acp] methyl ester + Malonyl-[acyl-carrier protein] <=> 3-Ketopimeloyl-[acp] methyl ester + CO2 + Acyl-carrier protein (R10119, EC 2.3.1.179). Catalysed by 3-oxoacyl-[acyl-carrier-protein] synthase II: fabF.
- 3-Ketopimeloyl-[acp] methyl ester => 3-Hydroxypimeloyl-[acp] methyl ester. 3-Ketopimeloyl-[acp] methyl ester + NADPH + H+ <=> 3-Hydroxypimeloyl-[acp] methyl ester + NADP+ (R10120, EC 1.1.1.100). Catalysed by 3-oxoacyl-[acyl-carrier protein] reductase: fabG.
- 8-Amino-7-(carboxyamino)nonanoate => Dethiobiotin. 8-Amino-7-(carboxyamino)nonanoate + ATP <=> Dethiobiotin + ADP + Orthophosphate (R12934, EC 6.3.3.3). Catalysed by dethiobiotin synthetase: bioD.
- Biotin => Biotinyl-5'-AMP. ATP + Biotin <=> Diphosphate + Biotinyl-5'-AMP (R01074, EC 6.3.4.15). Catalysed by BirA family transcriptional regulator, biotin operon repressor / biotin---[acetyl-CoA-carboxylase] ligase: birA (FBFL15_1562).
- Biotinyl-5'-AMP => Holo-[carboxylase]. Biotinyl-5'-AMP + Apo-[carboxylase] <=> AMP + Holo-[carboxylase] (R05145, EC 6.3.4.15). Catalysed by BirA family transcriptional regulator, biotin operon repressor / biotin---[acetyl-CoA-carboxylase] ligase: birA.

## Modules complete in this genome
- Biotin biosynthesis, pimeloyl-ACP/CoA => biotin (M00123)
